Fusobacterium nucleatum KCOM3412
================================

Carbohydrate-active enzymes of this genome, by CAZy family (locus or protein name [GenBank protein]).
Taxonomy ID: 851
Lineage: cellular organisms; Bacteria; Fusobacteriati; Fusobacteriota; Fusobacteriia; Fusobacteriales; Fusobacteriaceae; Fusobacterium
Glycoside Hydrolases (GH) in 5 proteins; GlycosylTransferases (GT) in 25 proteins; Carbohydrate Esterases (CE) in 3 proteins; Carbohydrate-Binding Modules (CBM) in 3 proteins

GH73
  LDJ87_01350 [WYA40316.1]
GH77
  LDJ87_04525 (MalQ) [WYA40912.1]
GH191
  LDJ87_06525 [WYA39487.1]
GT2
  LDJ87_00915 [WYA40230.1]
  LDJ87_03470 [WYA40711.1]
  LDJ87_03095 [WYA40639.1]
  LDJ87_00835 [WYA40217.1]
  LDJ87_01550 [WYA40355.1]
GT4
  LDJ87_00845 [WYA40219.1]
  LDJ87_00440 (fragment) [WYA40965.1]
  LDJ87_06785 [WYA39535.1]
  LDJ87_06510 (PelF) [WYA39484.1]
GT4+CE4
  LDJ87_06550 [WYA39492.1]
GT5
  LDJ87_04550 [WYA40917.1]
GT9
  LDJ87_03450 [WYA40707.1]
  LDJ87_03900 [WYA40794.1]
  LDJ87_06795 [WYA39537.1]
  LDJ87_03465 [WYA40710.1]
  LDJ87_03460 [WYA40709.1]
GT19
  LDJ87_05670 (LpxB) [WYA39326.1]
GT28
  LDJ87_07575 (MurG) [WYA39685.1]
GT30
  LDJ87_01260 (TrmB) [WYA40298.1]
GT35
  LDJ87_04530 [WYA40913.1]
GT51
  LDJ87_03545 [WYA40725.1]
  LDJ87_05740 (PbpC) [WYA39340.1]
GT104
  LDJ87_05170 (EarP) [WYA39231.1]
GT119
  LDJ87_00145 [WYA40096.1]
  LDJ87_03760 (RodA) [WYA40767.1]
CE9
  LDJ87_03285 (NagA) [WYA40676.1]
CE11
  LDJ87_05690 (LpxC) [WYA39330.1]
CBM48+GH13
  LDJ87_04535 (GlgB) [WYA40914.1]
  LDJ87_04785 [WYA40964.1]
CBM50+CBM50
  LDJ87_02805 [WYA40582.1]